Organism: Vanilla planifolia
Source: MapMan bin assignment (PLAZA 5.0)

Genes assigned to this bin (5):
HPP92_009427, HPP92_025916, HPP92_009448, HPP92_011030, HPP92_025911

MapMan bin: Cell cycle organisation > mitosis and meiosis > meiotic recombination > meiotic exit > meiotic exit regulator (MS5/TDM1)
Identifier: 13.3.5.6.1
Parent bin: Cell cycle organisation > mitosis and meiosis > meiotic recombination > meiotic exit
